protein N-glycosylation initial phase (eukaryotic)

Organism: Phaseolus vulgaris
Source: CommonbeanCyc enzyme list, placed on PMN pathways by enzyme name (computationally predicted pathway/genome database)

Steps:
1. a dolichyl phosphate + UDP-N-acetyl-α-D-glucosamine => N-acetyl-α-D-glucosaminyl-diphosphodolichol + UMP (EC 2.7.8.15; 2.7.8.15-RXN)
   no enzyme is linked to this step in the database
2. N-acetyl-α-D-glucosaminyl-diphosphodolichol + UDP-N-acetyl-α-D-glucosamine => N-acetyl-β-D-glucosaminyl-(1→4)-N-acetyl-α-D-glucosaminyl-diphosphodolichol + H+ + UDP (EC 2.4.1.141; 2.4.1.141-RXN)
   enzyme: N-acetylglucosaminyldiphosphodolichol N-acetylglucosaminyltransferase, encoded by Phvul.007G101500
3. N-acetyl-β-D-glucosaminyl-(1→4)-N-acetyl-α-D-glucosaminyl-diphosphodolichol + GDP-α-D-mannose => β-D-Man-(1→4)-β-D-GlcNAc-(1→4)-α-D-GlcNAc-diphosphodolichol + H+ + GDP (EC 2.4.1.142; 2.4.1.142-RXN)
   enzyme: chitobiosyldiphosphodolichol beta-mannosyltransferase, encoded by Phvul.005G057900
4. β-D-Man-(1→4)-β-D-GlcNAc-(1→4)-α-D-GlcNAc-diphosphodolichol + GDP-α-D-mannose => α-D-Man-(1→3)-β-D-Man-(1→4)-β-D-GlcNAc-(1→4)-α-D-GlcNAc-diphosphodolichol + H+ + GDP (EC 2.4.1.132; RXN-5462)
   enzyme: GDP-Man:Man1GlcNAc2-PP-dolichol alpha-1,3-mannosyltransferase, encoded by Phvul.005G081600
5. α-D-Man-(1→3)-β-D-Man-(1→4)-β-D-GlcNAc-(1→4)-α-D-GlcNAc-diphosphodolichol + GDP-α-D-mannose => α-D-Man-(1→3)-[α-D-Man-(1→6)]-α-D-Man-(1→4)-β-D-GlcNAc-(1→4)-α-D-GlcNAc-diphosphodolichol + H+ + GDP (EC 2.4.1.257; RXN-5463)
   enzyme: GDP-Man:Man2GlcNAc2-PP-dolichol alpha-1,6-mannosyltransferase, encoded by Phvul.005G081600
6. α-D-Man-(1→3)-[α-D-Man-(1→6)]-α-D-Man-(1→4)-β-D-GlcNAc-(1→4)-α-D-GlcNAc-diphosphodolichol + 2 GDP-α-D-mannose => α-D-Man-(1→2)-α-D-Man-(1→2)-α-D-Man-(1→3)-[α-D-Man-(1→6)]-β-D-Man-(1→4)-β-D-GlcNAc-(1→4)-α-D-GlcNAc-diphosphodolichol + 2 GDP + 2 H+ (EC 2.4.1.131; RXN-5464)
   enzyme: DP-Man:Man3GlcNAc2-PP-dolichol alpha-1,2-mannosyltransferase, encoded by Phvul.010G113600, Phvul.010G113266
7. α-D-Man-(1→2)-α-D-Man-(1→2)-α-D-Man-(1→3)-[α-D-Man-(1→6)]-β-D-Man-(1→4)-β-D-GlcNAc-(1→4)-α-D-GlcNAc-diphosphodolichol [in] => α-D-Man-(1→2)-α-D-Man-(1→2)-α-D-Man-(1→3)-[α-D-Man-(1→6)]-β-D-Man-(1→4)-β-D-GlcNAc-(1→4)-α-D-GlcNAc-diphosphodolichol [out] (RXN-16592)
   no enzyme is linked to this step in the database
8. GDP-α-D-mannose + a dolichyl phosphate => a dolichyl β-D-mannosyl phosphate + GDP (EC 2.4.1.83; 2.4.1.83-RXN)
   no enzyme is linked to this step in the database
9. a dolichyl β-D-mannosyl phosphate [in] => a dolichyl β-D-mannosyl phosphate [out] (RXN-16594)
   no enzyme is linked to this step in the database
10. α-D-Man-(1→2)-α-D-Man-(1→2)-α-D-Man-(1→3)-[α-D-Man-(1→6)]-β-D-Man-(1→4)-β-D-GlcNAc-(1→4)-α-D-GlcNAc-diphosphodolichol + a dolichyl β-D-mannosyl phosphate => α-D-Man-(1→2)-α-D-Man-(1→2)-α-D-Man-(1→3)-[α-D-Man-(1→3)-α-D-Man-(1→6)]-β-D-Man-(1→4)-β-D-GlcNAc-(1→4)-α-D-GlcNAc-diphosphodolichol + a dolichyl phosphate + H+ (EC 2.4.1.258; RXN-5466)
   enzyme: dolichyl-P-Man:Man5GlcNAc2-PP-dolichol alpha-1,3-mannosyltransferase, encoded by Phvul.001G205800
   follows step 7
11. α-D-Man-(1→2)-α-D-Man-(1→2)-α-D-Man-(1→3)-[α-D-Man-(1→3)-α-D-Man-(1→6)]-β-D-Man-(1→4)-β-D-GlcNAc-(1→4)-α-D-GlcNAc-diphosphodolichol + a dolichyl β-D-mannosyl phosphate => α-D-Man-(1→2)-α-D-Man-(1→2)-α-D-Man-(1→3)-[α-D-Man-(1→2)-α-D-Man-(1→3)-α-D-Man-(1→6)]-β-D-Man-(1→4)-β-D-GlcNAc-(1→4)-α-D-GlcNAc-diphosphodolichol + a dolichyl phosphate + H+ (EC 2.4.1.259; RXN-5467)
   enzyme: (mannosyl)6-(N-acetylglucosaminyl)2-diphosphodolichol:dolichyl beta-D-mannosyl phosphate mannosyl transferase, encoded by Phvul.003G151000, Phvul.005G066500
12. α-D-Man-(1→2)-α-D-Man-(1→2)-α-D-Man-(1→3)-[α-D-Man-(1→2)-α-D-Man-(1→3)-α-D-Man-(1→6)]-β-D-Man-(1→4)-β-D-GlcNAc-(1→4)-α-D-GlcNAc-diphosphodolichol + a dolichyl β-D-mannosyl phosphate => α-D-Man-a-(1→2)-α-D-Man-(1→2)-α-D-Man-(1→3)-[α-D-Man-(1→2)-α-D-Man-(1→3)-[α-D-Man-(1→6)]-α-D-Man-(1→6)]-β-D-Man-(1→4)-β-D-GlcNAc-(1→4)-α-D-GlcNAc-diphosphodolichol + a dolichyl phosphate + H+ (EC 2.4.1.260; RXN-5468)
   enzyme: dolichyl-P-Man:Man7GlcNAc2-PP-dolichol alpha-1,6-mannosyltransferase, encoded by Phvul.010G045600
13. α-D-Man-a-(1→2)-α-D-Man-(1→2)-α-D-Man-(1→3)-[α-D-Man-(1→2)-α-D-Man-(1→3)-[α-D-Man-(1→6)]-α-D-Man-(1→6)]-β-D-Man-(1→4)-β-D-GlcNAc-(1→4)-α-D-GlcNAc-diphosphodolichol + a dolichyl β-D-mannosyl phosphate => α-D-Man-(1→2)-α-D-Man-(1→2)-α-D-Man-(1→3)-[α-D-Man-(1→2)-α-D-Man-(1→3)-[α-D-Man-(1→2)-α-D-Man-(1→6)]-α-D-Man-(1→6)]-β-D-Man-(1→4)-β-D-GlcNAc-(1→4)-α-D-GlcNAc-diphosphodolichol + a dolichyl phosphate + H+ (EC 2.4.1.261; RXN-5469)
   enzyme: (mannosyl)8-(N-acetylglucosaminyl)2-diphosphodolichol:dolichyl beta-D-mannosyl phosphate mannosyl transferase, encoded by Phvul.003G151000, Phvul.005G066500
14. a dolichyl phosphate + UDP-α-D-glucose => a dolichyl β-D-glucosyl phosphate + UDP (EC 2.4.1.117; 2.4.1.117-RXN)
   enzyme: UDP-glucose:dolichyl-phosphate glucosyltransferase, encoded by Phvul.008G010800
15. a dolichyl β-D-glucosyl phosphate [in] => a dolichyl β-D-glucosyl phosphate [out] (RXN-16593)
   no enzyme is linked to this step in the database
16. α-D-Man-(1→2)-α-D-Man-(1→2)-α-D-Man-(1→3)-[α-D-Man-(1→2)-α-D-Man-(1→3)-[α-D-Man-(1→2)-α-D-Man-(1→6)]-α-D-Man-(1→6)]-β-D-Man-(1→4)-β-D-GlcNAc-(1→4)-α-D-GlcNAc-diphosphodolichol + a dolichyl β-D-glucosyl phosphate => α-D-Glc-(1→3)-α-D-Man-(1→2)-α-D-Man-(1→2)-α-D-Man-(1→3)-[α-D-Man-(1→2)-α-D-Man-(1→3)-[α-D-Man-(1→2)-α-D-Man-(1→6)]-α-D-Man-(1→6)]-β-D-Man-(1→4)-β-D-GlcNAc-(1→4)-α-D-GlcNAc-diphosphodolichol + a dolichyl phosphate + H+ (EC 2.4.1.267; RXN-5470)
   enzyme: (mannosyl)9-(N-acetylglucosaminyl)2-diphosphodolichol glucosyltransferase, encoded by Phvul.002G243400, Phvul.004G064500
   follows step 13
17. α-D-Glc-(1→3)-α-D-Man-(1→2)-α-D-Man-(1→2)-α-D-Man-(1→3)-[α-D-Man-(1→2)-α-D-Man-(1→3)-[α-D-Man-(1→2)-α-D-Man-(1→6)]-α-D-Man-(1→6)]-β-D-Man-(1→4)-β-D-GlcNAc-(1→4)-α-D-GlcNAc-diphosphodolichol + a dolichyl β-D-glucosyl phosphate => α-D-Glc-(1→3)-α-D-Glc-(1→3)-α-D-Man-(1→2)-α-D-Man-(1→2)-α-D-Man-(1→3)-[α-D-Man-(1→2)-α-D-Man-(1→3)-[α-D-Man-(1→2)-α-D-Man-(1→6)]-α-D-Man-(1→6)]-β-D-Man-(1→4)-β-D-GlcNAc-(1→4)-α-D-GlcNAc-diphosphodolichol + a dolichyl phosphate + H+ (EC 2.4.1.265; RXN-5471)
   no enzyme is linked to this step in the database
18. α-D-Glc-(1→3)-α-D-Glc-(1→3)-α-D-Man-(1→2)-α-D-Man-(1→2)-α-D-Man-(1→3)-[α-D-Man-(1→2)-α-D-Man-(1→3)-[α-D-Man-(1→2)-α-D-Man-(1→6)]-α-D-Man-(1→6)]-β-D-Man-(1→4)-β-D-GlcNAc-(1→4)-α-D-GlcNAc-diphosphodolichol + a dolichyl β-D-glucosyl phosphate => α-D-Glc-(1→2)-α-D-Glc-(1→3)-α-D-Glc-(1→3)-α-D-Man-(1→2)-α-D-Man-(1→2)-α-D-Man-(1→3)-[α-D-Man-(1→2)-α-D-Man-(1→3)-[α-D-Man-(1→2)-α-D-Man-(1→6)]-α-D-Man-(1→6)]-β-D-Man-(1→4)-β-D-GlcNAc-(1→4)-α-D-GlcNAc-diphosphodolichol + a dolichyl phosphate + H+ (EC 2.4.1.256; RXN-5472)
   enzyme: dolichyl-P-Glc:Glc2Man9GlcNAc2-PP-dolichol alpha-1,2-glucosyltransferase, encoded by Phvul.008G100900
19. α-D-Glc-(1→2)-α-D-Glc-(1→3)-α-D-Glc-(1→3)-α-D-Man-(1→2)-α-D-Man-(1→2)-α-D-Man-(1→3)-[α-D-Man-(1→2)-α-D-Man-(1→3)-[α-D-Man-(1→2)-α-D-Man-(1→6)]-α-D-Man-(1→6)]-β-D-Man-(1→4)-β-D-GlcNAc-(1→4)-α-D-GlcNAc-diphosphodolichol + a [protein]-L-asparagine => a dolichyl diphosphate + Glc3Man9(GlcNAc)2-[protein] [in] + H+ [in] (EC 2.4.99.18; 2.4.1.119-RXN)
   no enzyme is linked to this step in the database

Genes (13): Phvul.007G101500, Phvul.005G057900, Phvul.005G081600, Phvul.010G113600, Phvul.010G113266, Phvul.001G205800, Phvul.003G151000, Phvul.005G066500, Phvul.010G045600, Phvul.008G010800, Phvul.002G243400, Phvul.004G064500, Phvul.008G100900

Identifier: MANNOSYL-CHITO-DOLICHOL-BIOSYNTHESIS
Synonyms: mannosyl-chito-dolichol biosynthesis; eukaryotic N-linked glycosylation initial steps; dolichyl-diphosphooligosaccharide biosynthesis and attachment
Pathway class: Oligosaccharide Biosynthesis; Protein Glycosylation
Linked pathways: Glc3Man9(GlcNAc)2-[protein] -> protein N-glycosylation (yeast) processing in the ER; UDP-α-D-glucose -> UDP-α-D-glucose biosynthesis I; GDP-α-D-mannose -> GDP-mannose biosynthesis; a dolichyl phosphate -> dolichol and dolichyl phosphate biosynthesis
Evidence in the reference record: experimental
References: PMID 11278778, 10336995, 9878760, 16100113, 15615718, 8472892, 3896128

Summary (from the reference record of this pathway):
General Information: Eukaryotes synthesize asparagine-linked glycans using the lipid-linked precursor, dolichyl-diphosphooligosaccharide. Animals, plants, most fungi, Dictyostelium discoideum (slime mold), and Euglena gracilis use this tetradecasaccharide (14-sugar) precursor, although other protists glycosylate the precursor differently [PMID 15665075, 6088086]. The pathway for N-glycosylation is highly conserved. There is sequence similarity between some of the eukaryotic glycosyltransferases and bacterial transferases involved in murein and lipopolysaccharide biosynthesis. In addition, an N-linked protein glycosylation pathway similar to eukaryotes is found in the archaea (reviewed in [PMID 9878760]). The biosynthetic pathway for this lipid-linked precursor begins with the phosphorylation of dolichol, followed by stepwise addition of sugar residues to form the product dolichyl-diphosphooligosaccharide. This pathway is of particular interest in humans, because defects in the glycosyltransferases involved lead to congenital disorders of glycosylation. The genetic analysis of this pathway in a model organism, the budding yeast Saccharomyces cerevisiae, has helped to elucidate the molecular basis of these disorders (reviewed in [PMID 11306275]). Note that in plants, little information is known concerning the biosynthesis of dolichols [PMID 15336563]. Dolichyl phosphate is the essential carrier lipid for glycosyl residues. Each of the glycosyl residues is added by a specific glycosyltransferase, although not all have been defined [PMID 10517826]. Reactions in this pathway without defined or putative enzymes are indicated as hypothetical. The substrate specificity of these enzymes results in a highly ordered assembly of glycosyl residues [PMID 10336995]. Very little information regarding this pathway is available for the species Arabidopsis thaliana.
